# Xylene degradation - Mucilaginibacter daejeonensis
KEGG pathway mdj00622
Organism: Mucilaginibacter daejeonensis (Prokaryotes > Bacteria > Bacteroidota > Mucilaginibacter)
Derived from the reference map by orthology, which does not show that the pathway is active here.
Class: Metabolism > Xenobiotics biodegradation and metabolism

Reactions
  4-Methylcatechol => 2-Hydroxy-5-methyl-cis,cis-muconic semialdehyde. 4-Methylcatechol + Oxygen <=> 2-Hydroxy-5-methyl-cis,cis-muconic semialdehyde (R05295, EC 1.13.11.2). Catalysed by catechol 2,3-dioxygenase: LLH06_07015.
  2,3-Dihydroxytoluene => 2-Hydroxy-6-keto-2,4-heptadienoate. 2,3-Dihydroxytoluene + Oxygen <=> 2-Hydroxy-6-keto-2,4-heptadienoate (R04089, EC 1.13.11.2). Catalysed by catechol 2,3-dioxygenase: LLH06_07015.
